18 > 4 > 1 > 7
Solanum tuberosum, MapMan bin assignment (Mercator4 v7, UniTato)

Identifier: 18.4.1.7
Parent bin: Protein modification > phosphorylation > TKL protein kinase activities

Genes assigned to this bin (9):
Soltu.DM.02G015740 Soltu.DM.02G024210 Soltu.DM.03G003760 Soltu.DM.04G036200 Soltu.DM.06G011560 Soltu.DM.06G011900 Soltu.DM.07G000580 Soltu.DM.08G026270 Soltu.DM.09G010980
